Organism: Marivibrio halodurans. Proteins placed by automatic annotation (unreviewed entries).

Sub-pathway: L-serine from 3-phospho-D-glycerate
Step 1 of 3: phosphoglycerate dehydrogenase (EC 1.1.1.95); 2-oxoglutarate reductase (EC 1.1.1.399). Genes: serA (KAJ83_18295, A0A8J7V2M6), KAJ83_14565 (A0A8J7V3D0)
  (2R)-3-phosphoglycerate + NAD(+) = 3-phosphooxypyruvate + NADH + H(+) [RHEA:12641]
  (R)-2-hydroxyglutarate + NAD(+) = 2-oxoglutarate + NADH + H(+) [RHEA:49612]
Step 2 of 3: phosphoserine transaminase (EC 2.6.1.52). Genes: KAJ83_14570 (A0A8J7V1X3)
  O-phospho-L-serine + 2-oxoglutarate = 3-phosphooxypyruvate + L-glutamate [RHEA:14329]
Step 3 of 3: phosphoserine phosphatase (EC 3.1.3.3). Genes: serB (KAJ83_08080, A0A8J7S1N2)
  O-phospho-L-serine + H2O = L-serine + phosphate [RHEA:21208]
  O-phospho-D-serine + H2O = D-serine + phosphate [RHEA:24873]

Pathway: L-serine biosynthesis (amino-acid biosynthesis) in Marivibrio halodurans.
